Organism: Dictyostelium discoideum

Inferred computationally, by protein orthology, from the curated human pathway; names of forms and residue numbers follow that pathway's proteins.

Steps:

(1) Arginine<=>Agmatine+CO2
L-Arg + H+ → AGM + CO2
Takes place in: cytosol
Catalysed by: ADC (odc), arginine decarboxylase activity (EC 4.1.1.19)
Where:
  L-Arg = L-argininium(1+)
  AGM = agmatinium(2+)
References, PMID: 14738999

Participating genes (1): odc

Name of the pathway: Agmatine biosynthesis
Reactome R-DDI-351143; GO: agmatine biosynthetic process (GO:0097055)

Part of: Metabolism of polyamines

References, PMID: 15784477, 17025265, 15028567, 15028568